Organism: Amycolatopsis rifamycinica. Proteins placed by automatic annotation (unreviewed entries).

Other members. Genes: DV20_23835 (A0A066TXX9), DV20_40535 (A0A066TY29)

Pathway: alginate biosynthesis (glycan biosynthesis) in Amycolatopsis rifamycinica.
